# Protein modification > glycosylation > N-linked glycosylation > oligosaccharyl transferase (OST) complex > component STT3

Organism: Lotus japonicus
Source: MapMan bin assignment (MapMan store resource 543)

Genes assigned to this bin (2):
- lotjagi2g1v0180000
- lotjagi2g1v0222600

Identifier: 18.1.1.5.7
Parent bin: Protein modification > glycosylation > N-linked glycosylation > oligosaccharyl transferase (OST) complex
